Tardiphaga sp. 709

Carbohydrate-active enzymes of this genome, by CAZy family (locus or protein name [GenBank protein]).
Taxonomy ID: 3076039
Lineage: cellular organisms; Bacteria; Pseudomonadati; Pseudomonadota; Alphaproteobacteria; Hyphomicrobiales; Nitrobacteraceae; Tardiphaga; unclassified Tardiphaga
Glycoside Hydrolases (GH) in 36 proteins; GlycosylTransferases (GT) in 51 proteins; Carbohydrate Esterases (CE) in 4 proteins; Carbohydrate-Binding Modules (CBM) in 5 proteins

GH1
  RSO67_05990 [WNV10735.1]
GH2
  RSO67_12105 [WNV11844.1]
GH3
  RSO67_00670 (NagZ) [WNV09749.1]
GH10
  RSO67_24980 [WNV08703.1]
GH13
  RSO67_26155 (TreY) [WNV08920.1]
  RSO67_12835 [WNV12549.1]
  RSO67_26175 (TreS) [WNV08924.1]
  RSO67_12840 [WNV11974.1]
  RSO67_26180 [WNV08925.1]
GH15
  RSO67_26190 [WNV08927.1]
GH17
  RSO67_00990 [WNV12424.1]
GH17+GT2
  RSO67_00980 [WNV09808.1]
GH19
  RSO67_02480 [WNV10082.1]
  RSO67_01740 [WNV09943.1]
GH23
  RSO67_11945 [WNV11817.1]
  RSO67_26725 (fragment) [WNV09021.1]
  RSO67_05330 [WNV10612.1]
  RSO67_04995 [WNV12463.1]
GH77
  RSO67_26185 (MalQ) [WNV08926.1]
GH102
  RSO67_17780 [WNV07384.1]
GH103
  RSO67_21785 [WNV08113.1]
  RSO67_13900 [WNV12169.1]
  RSO67_02785 [WNV10140.1]
  RSO67_22880 [WNV08312.1]
  RSO67_26595 [WNV12709.1]
  RSO67_00785 [WNV09771.1]
GH113
  RSO67_00540 [WNV09723.1]
GH130
  RSO67_10270 [WNV11522.1]
GH176
  RSO67_19515 [WNV07702.1]
GH186
  RSO67_10875 [WNV12521.1]
GHnc
  RSO67_14725 [WNV12308.1]
  RSO67_16525 [WNV07161.1]
GT2
  RSO67_23405 [WNV08412.1]
  RSO67_27450 [WNV09155.1]
  RSO67_27510 [WNV09167.1]
  RSO67_02115 [WNV10016.1]
  RSO67_27395 [WNV09146.1]
  RSO67_20140 [WNV07815.1]
  RSO67_25515 [WNV08802.1]
  RSO67_10815 [WNV11626.1]
  RSO67_06845 [WNV10890.1]
  RSO67_10870 (MdoH) [WNV12520.1]
  RSO67_03495 [WNV10273.1]
GT4
  RSO67_22035 [WNV08160.1]
  RSO67_25000 [WNV08707.1]
  RSO67_27780 [WNV09220.1]
  RSO67_09130 [WNV11310.1]
  RSO67_24965 [WNV08700.1]
  RSO67_27570 [WNV09179.1]
  RSO67_08345 [WNV11162.1]
  RSO67_10320 (fragment) [WNV11532.1]
  RSO67_23030 [WNV08341.1]
  RSO67_25525 [WNV08804.1]
  RSO67_25535 [WNV08806.1]
  RSO67_27365 (fragment) [WNV09140.1]
  RSO67_09125 [WNV11309.1]
  RSO67_27430 [WNV09152.1]
  RSO67_29920 [WNV09618.1]
  RSO67_09145 [WNV11313.1]
  RSO67_19500 [WNV07699.1]
  RSO67_19185 [WNV07637.1]
  RSO67_25510 (fragment) [WNV08801.1]
  RSO67_24970 [WNV08701.1]
GT4+GT4+GT4
  RSO67_27485 [WNV09162.1]
GT5
  RSO67_08955 (GlgA) [WNV11276.1]
GT9
  RSO67_27790 (WaaF) [WNV09222.1]
GT19
  RSO67_00355 (LpxB) [WNV09689.1]
GT20
  RSO67_16045 [WNV07074.1]
GT25
  RSO67_13550 [WNV12103.1]
GT26
  RSO67_24975 [WNV08702.1]
GT28
  RSO67_26885 (MurG) [WNV09052.1]
GT30
  RSO67_23485 [WNV08427.1]
GT32
  RSO67_18610 [WNV07536.1]
GT35
  RSO67_20930 [WNV12648.1]
GT41
  RSO67_15530 [WNV06974.1]
GT51
  RSO67_02130 (PbpC) [WNV10018.1]
  RSO67_03265 [WNV10229.1]
  RSO67_21365 [WNV08037.1]
  RSO67_21425 (MtgA) [WNV08048.1]
  RSO67_28385 [WNV09335.1]
GT119
  RSO67_26880 (FtsW) [WNV09051.1]
GTnc
  RSO67_22315 [WNV08210.1]
CE4
  RSO67_14160 [WNV12218.1]
  RSO67_07530 [WNV11015.1]
  RSO67_29315 [WNV09507.1]
CE11
  RSO67_26940 (LpxC) [WNV09063.1]
CBM48+GH13
  RSO67_12855 (GlgX) [WNV11977.1]
  RSO67_26165 (GlgX) [WNV08922.1]
  RSO67_26160 (TreZ) [WNV08921.1]
  RSO67_26170 (GlgB) [WNV08923.1]
CBM50+CBM50
  RSO67_00725 [WNV09759.1]